stachyose degradation

Organism: Arabidopsis lyrata
Source: AlyrataCyc enzyme list, placed on PMN pathways by enzyme name (computationally predicted pathway/genome database)

Identifier: PWY-6527
Pathway class: Sugar Degradation
Evidence in the reference record: computational

Summary (from the reference record of this pathway):
Translocation of raffinose and stachyose is pronounced in members of the Cucurbitaceae family. One of the photosynthetic products in Cucurbitaceae is translocated as raffinose and stachyose [PMID 12943544]. Galactose metabolism in fruits is poorly understood as compared to sucrose metabolism, Cucurbitaceae plants are excellent models to elucidate the various pathways of galactose metabolism, particularly those involved in fruit ripening [PMID 16829585]. This pathway describes the degradation of stachyose and raffinose and recruitment of α-D-galactose into the fruit sink where a series of enzymes phosphorylate them. Free galactose is not present in the sink tissues. The raffinose and stachyose oligosaccharides are first subjected to α-galactosidase activity, which release free galactose into the sink tissue. The pathway begins by the hydrolytic removal of α-D-galactose and is translocated into the fruit sink [PMID 16662141].

Reaction steps:
1. stachyose + H2O => raffinose + α-D-galactopyranose (EC 3.2.1.22; RXN-11501)
   no enzyme is linked to this step in the database
2. raffinose + H2O => α-D-galactopyranose + sucrose (EC 3.2.1; RXN-11502)
   no enzyme is linked to this step in the database
3. α-D-galactopyranose + ATP => H+ + α-D-galactose 1-phosphate + ADP (EC 2.7.1.6; GALACTOKIN-RXN)
   enzyme: galactokinase, encoded by AL3G17620
   follows step 4
4. H+ + α-D-galactose 1-phosphate + UTP => UDP-α-D-galactose + diphosphate (EC 2.7.7.10, 2.7.7.64; UTPHEXPURIDYLYLTRANS-RXN)
   enzyme: UDP-galactose pyrophosphorylase, encoded by AL6G29400, AL8G27030
   follows step 5
5. UDP-α-D-galactose <=> UDP-α-D-glucose (EC 5.1.3.2; UDPGLUCEPIM-RXN)
   enzyme: UDP-glucose 4-epimerase, encoded by AL6G45060, AL3G17620, AL1G24390, AL2G10410, AL2G12330, AL1G24240, AL7G29400
6. UDP-α-D-glucose + α-D-galactose 1-phosphate => UDP-α-D-galactose + α-D-glucopyranose 1-phosphate (EC 2.7.7.12; GALACTURIDYLYLTRANS-RXN)
   no enzyme is linked to this step in the database
   follows step 3
7. α-D-glucopyranose 1-phosphate + UTP + H+ <=> UDP-α-D-glucose + diphosphate (EC 2.7.7.64, 2.7.7.9; GLUC1PURIDYLTRANS-RXN)
   no enzyme is linked to this step in the database
   follows step 5, 3

Genes (9): AL3G17620, AL6G29400, AL8G27030, AL6G45060, AL1G24390, AL2G10410, AL2G12330, AL1G24240, AL7G29400
